Organism: Laribacter hongkongensis HLHK9, genome GCF_000021025.1 (Betaproteobacteria); 9 of 18 orthologous groups of one pathway present.

- GpsA, Glycerol-3-phosphate dehydrogenase (COG0240; EC 1.1.1.94): LHK_RS12995 (WP_012698283.1, 330 aa)
  (1) sn-glycerol 3-phosphate + NAD(+) = dihydroxyacetone phosphate + NADH + H(+). (2) sn-glycerol 3-phosphate + NADP(+) = dihydroxyacetone phosphate + NADPH + H(+)
- Idi, Isopentenyldiphosphate isomerase (COG1443; EC 5.3.3.2): LHK_RS01555 (WP_012695811.1, 285 aa)
  isopentenyl diphosphate = dimethylallyl diphosphate
- Dxr, 1-deoxy-D-xylulose 5-phosphate reductoisomerase (COG0743; EC 1.1.1.267): LHK_RS09395 (WP_012697538.1, 388 aa)
  2-C-methyl-D-erythritol 4-phosphate + NADP(+) = 1-deoxy-D-xylulose 5-phosphate + NADPH + H(+)
- IspA, Geranylgeranyl pyrophosphate synthase (COG0142; EC 2.5.1.10): LHK_RS10575 (WP_012697792.1, 297 aa), LHK_RS13590 (WP_052292639.1, 309 aa)
  isopentenyl diphosphate + (2E)-geranyl diphosphate = (2E,6E)-farnesyl diphosphate + diphosphate
- IspD, 2-C-methyl-D-erythritol 4-phosphate cytidylyltransferase (COG1211; EC 2.7.7.60): LHK_RS04200 (WP_012696367.1, 230 aa)
  2-C-methyl-D-erythritol 4-phosphate + CTP + H(+) = 4-CDP-2-C-methyl-D-erythritol + diphosphate
- IspE, 4-diphosphocytidyl-2-C-methyl-D-erythritol 2-phosphate synthase (COG1947; EC 2.7.1.148): LHK_RS01515 (WP_012695802.1, 278 aa)
  4-CDP-2-C-methyl-D-erythritol + ATP = 4-CDP-2-C-methyl-D-erythritol 2-phosphate + ADP + H(+)
- IspF, 2-C-methyl-D-erythritol 2,4-cyclodiphosphate synthase (COG0245; EC 4.6.1.12): LHK_RS04205 (WP_012696368.1, 162 aa)
  4-CDP-2-C-methyl-D-erythritol 2-phosphate = 2-C-methyl-D-erythritol 2,4-cyclic diphosphate + CMP
- IspG, 4-hydroxy-3-methylbut-2-enyl diphosphate synthase IspG/GcpE (COG0821; EC 1.17.7.1;EC 1.17.7.3): LHK_RS03255 (WP_012696170.1, 421 aa)
  (2E)-4-hydroxy-3-methylbut-2-enyl diphosphate + 2 oxidized [2Fe-2S]-[ferredoxin] + H2O = 2-C-methyl-D-erythritol 2,4-cyclic diphosphate + 2 reduced [2Fe-2S]-[ferredoxin] + H(+); (2E)-4-hydroxy-3-methylbut-2-enyl diphosphate + oxidized [flavodoxin] + H2O + 2 H(+) = 2-C-methyl-D-erythritol 2,4-cyclic diphosphate + reduced [flavodoxin]
- IspH, 4-Hydroxy-3-methylbut-2-enyl diphosphate reductase IspH (COG0761; EC 1.17.7.4): LHK_RS02930 (WP_012696101.1, 311 aa)
  (1) isopentenyl diphosphate + 2 oxidized [2Fe-2S]-[ferredoxin] + H2O = (2E)-4-hydroxy-3-methylbut-2-enyl diphosphate + 2 reduced [2Fe-2S]-[ferredoxin] + 2 H(+). (2) dimethylallyl diphosphate + 2 oxidized [2Fe-2S]-[ferredoxin] + H2O = (2E)-4-hydroxy-3-methylbut-2-enyl diphosphate + 2 reduced [2Fe-2S]-[ferredoxin] + 2 H(+)
Not found in this genome: GlpA (COG0578), DAK1 (COG2376), GldA (COG0371), PksG (COG3425), HMG1 (COG1257), ERG12 (COG1577), ERG8 (COG3890), MVD1 (COG3407), LldD (COG1304)

Pathway or system: Isoprenoid biosynthesis.
